Biosynthesis of vancomycin group antibiotics - Pseudanabaena sp. ABRG5-3
KEGG pathway pser01055
Organism: Pseudanabaena sp. ABRG5-3 (Prokaryotes > Bacteria > Cyanobacteriota > Pseudanabaena)
The steps and any description are KEGG's general ones. This genome's genes are matched to them by orthology.
Class: Metabolism > Metabolism of terpenoids and polyketides

Reactions:
  dTDP-glucose => dTDP-4-oxo-6-deoxy-D-glucose. dTDP-glucose <=> dTDP-4-oxo-6-deoxy-D-glucose + H2O (R06513, EC 4.2.1.46). Catalysed by dTDP-glucose 4,6-dehydratase: ABRG53_2061.
  (S)-4-Hydroxymandelate => 4-Hydroxyphenylglyoxylate. (S)-4-Hydroxymandelate + Oxygen <=> 4-Hydroxyphenylglyoxylate + Hydrogen peroxide (R06633, EC 1.1.3.46). Catalysed by 4-hydroxymandelate oxidase: ABRG53_a068, ABRG53_a072.
